Isopentenyl diphosphate biosynthesis via DXP pathway in Ornithinimicrobium humiphilum

Class: Isoprenoid biosynthesis. Proteins placed by automatic annotation (unreviewed entries).

Sub-pathway: isopentenyl diphosphate from 1-deoxy-D-xylulose 5-phosphate
Step 1 of 6: 1-deoxy-D-xylulose-5-phosphate reductoisomerase (EC 1.1.1.267). Genes: dxr (FB476_2124, A0A543KQ65)
  2-C-methyl-D-erythritol 4-phosphate + NADP(+) = 1-deoxy-D-xylulose 5-phosphate + NADPH + H(+) [RHEA:13717]
Step 2 of 6: 2-C-methyl-D-erythritol 4-phosphate cytidylyltransferase (EC 2.7.7.60). Genes: ispD (FB476_2735, A0A543K7G0)
  2-C-methyl-D-erythritol 4-phosphate + CTP + H(+) = 4-CDP-2-C-methyl-D-erythritol + diphosphate [RHEA:13429]
Step 3 of 6: 4-(cytidine 5'-diphospho)-2-C-methyl-D-erythritol kinase (EC 2.7.1.148). Genes: ispE (FB476_0535, A0A543KKT5)
  4-CDP-2-C-methyl-D-erythritol + ATP = 4-CDP-2-C-methyl-D-erythritol 2-phosphate + ADP + H(+) [RHEA:18437]
Step 4 of 6: 2-C-methyl-D-erythritol 2,4-cyclodiphosphate synthase (EC 4.6.1.12). Genes: ispF (FB476_2734, A0A543K7F7)
  4-CDP-2-C-methyl-D-erythritol 2-phosphate = 2-C-methyl-D-erythritol 2,4-cyclic diphosphate + CMP [RHEA:23864]
Step 5 of 6: (E)-4-hydroxy-3-methylbut-2-enyl-diphosphate synthase (flavodoxin) (EC 1.17.7.3). Genes: ispG (FB476_2122, A0A543KQ81)
  (2E)-4-hydroxy-3-methylbut-2-enyl diphosphate + oxidized [flavodoxin] + H2O + 2 H(+) = 2-C-methyl-D-erythritol 2,4-cyclic diphosphate + reduced [flavodoxin] [RHEA:43604]
Step 6 of 6: 4-hydroxy-3-methylbut-2-enyl diphosphate reductase (EC 1.17.7.4). Genes: ispH (FB476_2462, A0A543KR43)
  isopentenyl diphosphate + 2 oxidized [2Fe-2S]-[ferredoxin] + H2O = (2E)-4-hydroxy-3-methylbut-2-enyl diphosphate + 2 reduced [2Fe-2S]-[ferredoxin] + 2 H(+) [RHEA:24488]
  dimethylallyl diphosphate + 2 oxidized [2Fe-2S]-[ferredoxin] + H2O = (2E)-4-hydroxy-3-methylbut-2-enyl diphosphate + 2 reduced [2Fe-2S]-[ferredoxin] + 2 H(+) [RHEA:24825]
